Fatty acid beta-oxidation in Cafeteria roenbergensis

Class: Lipid metabolism. Proteins placed by automatic annotation (unreviewed entries).

Other members. Genes: FNF29_06434 (A0A5A8C8B0), FNF29_04671 (A0A5A8CE14), FNF29_03945 (A0A5A8E3Q1)
